Organism: Amborella trichopoda
Source: MapMan bin assignment (PLAZA 5.0)

Genes assigned to this bin (1):
- ATR0088G045

MapMan bin: Secondary metabolism > terpenoids > carotenoid biosynthesis > xanthophylls > carotenoid hydroxylase activities > carotenoid beta-ring hydroxylase (LUT5)
Identifier: 9.1.6.2.1.2
Parent bin: Secondary metabolism > terpenoids > carotenoid biosynthesis > xanthophylls > carotenoid hydroxylase activities
